Pathway: Tyrosine metabolism - Pseudoalteromonas maricaloris DSM 15914
KEGG pathway pmaz00350
Organism: Pseudoalteromonas maricaloris DSM 15914 (Prokaryotes > Bacteria > other Gammaproteobacteria > Pseudoalteromonas)
The steps and any description are KEGG's general ones. This genome's genes are matched to them by orthology.
Class: Metabolism > Amino acid metabolism

Tyrosine degradation, tyrosine => homogentisate (module M00044, partly present):
1. L-Tyrosine <=> 3-(4-Hydroxyphenyl)pyruvate. L-Tyrosine + 2-Oxoglutarate <=> 3-(4-Hydroxyphenyl)pyruvate + L-Glutamate (R00734, EC 2.6.1.1, 2.6.1.9). Catalysed by aspartate aminotransferase: R5H13_23700; aspartate aminotransferase: R5H13_12515; histidinol-phosphate aminotransferase: hisC (R5H13_11810), hisC (R5H13_21160).
2. 3-(4-Hydroxyphenyl)pyruvate => Homogentisate. 3-(4-Hydroxyphenyl)pyruvate + Oxygen <=> Homogentisate + CO2 (R02521, EC 1.13.11.27). Catalysed by 4-hydroxyphenylpyruvate dioxygenase: hppD (R5H13_14780).
3. Homogentisate => 4-Maleylacetoacetate. Homogentisate + Oxygen <=> 4-Maleylacetoacetate (R02519, EC 1.13.11.5). Catalysed by homogentisate 1,2-dioxygenase: hmgA (R5H13_20300).
4. 4-Maleylacetoacetate <=> 4-Fumarylacetoacetate (R03181, EC 5.2.1.2). Catalysed by maleylacetoacetate isomerase: maiA (R5H13_20295).
5. 4-Fumarylacetoacetate => Acetoacetate + Fumarate. Acetoacetate + Fumarate <=> 4-Fumarylacetoacetate + H2O (R01364, EC 3.7.1.2). Catalysed by fumarylacetoacetase: fahA (R5H13_14785).

Further reactions:
* 5-Carboxymethyl-2-hydroxymuconate <=> 5-Carboxy-2-oxohept-3-enedioate (R04379, EC 5.3.3.10). Catalysed by 5-carboxymethyl-2-hydroxymuconate isomerase: R5H13_16225.
* Succinate semialdehyde => Succinate. Succinate semialdehyde + NAD+ + H2O <=> Succinate + NADH + H+ (R00713, EC 1.2.1.16). Catalysed by succinate-semialdehyde dehydrogenase / glutarate-semialdehyde dehydrogenase: R5H13_09215, R5H13_15955.
* Succinate semialdehyde => Succinate. Succinate semialdehyde + NADP+ + H2O <=> Succinate + NADPH + H+ (R00714, EC 1.2.1.16, 1.2.1.79). Catalysed by succinate-semialdehyde dehydrogenase / glutarate-semialdehyde dehydrogenase: R5H13_09215, R5H13_15955.
* 3,4-Dihydroxyphenylethyleneglycol <=> 3,4-Dihydroxymandelaldehyde. 3,4-Dihydroxyphenylethyleneglycol + NAD+ <=> 3,4-Dihydroxymandelaldehyde + NADH + H+ (R04880, EC 1.1.1.1). Catalysed by alcohol dehydrogenase: R5H13_24270; S-(hydroxymethyl)glutathione dehydrogenase / alcohol dehydrogenase: R5H13_10880; alcohol dehydrogenase, propanol-preferring: adhP (R5H13_22820).
